Pathway: Vancomycin resistance - Arenibacter antarcticus
KEGG pathway aanr01502
Organism: Arenibacter antarcticus (Prokaryotes > Bacteria > Bacteroidota > Arenibacter)
Projected from a reference pathway through KEGG orthologs, so not all of it need apply to this organism.
Only part of this genome's gene assignments is listed here.
Class: Human Diseases > Drug resistance: antimicrobial

[Genes]
  mraY (KCTC52924_00438): phospho-N-acetylmuramoyl-pentapeptide-transferase [K01000; EC 2.7.8.13]
  alr1 (KCTC52924_01451): alanine racemase [K01775; EC 5.1.1.1]
  ddl (KCTC52924_02270): D-alanine-D-alanine ligase [K01921; EC 6.3.2.4]
  murF (KCTC52924_02028): UDP-N-acetylmuramoyl-tripeptide--D-alanyl-D-alanine ligase [K01929; EC 6.3.2.10]
  murG (KCTC52924_00435): UDP-N-acetylglucosamine--N-acetylmuramyl-(pentapeptide) pyrophosphoryl-undecaprenol N-acetylglucosamine transferase [K02563; EC 2.4.1.227]
  ddpX_2 (KCTC52924_02877): zinc D-Ala-D-Ala dipeptidase [K08641; EC 3.4.13.22]
